Pathway: Biotin metabolism - Tessaracoccus flavescens
KEGG pathway tfa00780
Organism: Tessaracoccus flavescens (Prokaryotes > Bacteria > Actinomycetota > Tessaracoccus)
Genes are placed on KEGG's reference pathway by orthology. The organism may not use every step.
Class: Metabolism > Metabolism of cofactors and vitamins

## Reactions
- Malonyl-[acp] methyl ester => 3-Ketoglutaryl-[acp] methyl ester. Malonyl-[acp] methyl ester + Malonyl-[acyl-carrier protein] <=> 3-Ketoglutaryl-[acp] methyl ester + CO2 + Acyl-carrier protein (R10115, EC 2.3.1.179). Catalysed by 3-oxoacyl-[acyl-carrier-protein] synthase II: BW733_00255.
- 3-Ketoglutaryl-[acp] methyl ester => 3-Hydroxyglutaryl-[acp] methyl ester. 3-Ketoglutaryl-[acp] methyl ester + NADPH + H+ <=> 3-Hydroxyglutaryl-[acp] methyl ester + NADP+ (R10116, EC 1.1.1.100). Catalysed by 3-oxoacyl-[acyl-carrier protein] reductase: BW733_04290, BW733_01650, BW733_13020.
- Glutaryl-[acp] methyl ester => 3-Ketopimeloyl-[acp] methyl ester. Glutaryl-[acp] methyl ester + Malonyl-[acyl-carrier protein] <=> 3-Ketopimeloyl-[acp] methyl ester + CO2 + Acyl-carrier protein (R10119, EC 2.3.1.179). Catalysed by 3-oxoacyl-[acyl-carrier-protein] synthase II: BW733_00255.
- 3-Ketopimeloyl-[acp] methyl ester => 3-Hydroxypimeloyl-[acp] methyl ester. 3-Ketopimeloyl-[acp] methyl ester + NADPH + H+ <=> 3-Hydroxypimeloyl-[acp] methyl ester + NADP+ (R10120, EC 1.1.1.100). Catalysed by 3-oxoacyl-[acyl-carrier protein] reductase: BW733_04290, BW733_01650, BW733_13020.
- Biotin => Biotinyl-5'-AMP. ATP + Biotin <=> Diphosphate + Biotinyl-5'-AMP (R01074, EC 6.3.4.15). Catalysed by BirA family transcriptional regulator, biotin operon repressor / biotin---[acetyl-CoA-carboxylase] ligase: BW733_13480.
- Biotinyl-5'-AMP => Holo-[carboxylase]. Biotinyl-5'-AMP + Apo-[carboxylase] <=> AMP + Holo-[carboxylase] (R05145, EC 6.3.4.15). Catalysed by BirA family transcriptional regulator, biotin operon repressor / biotin---[acetyl-CoA-carboxylase] ligase: BW733_13480.
